Organism: Rattus norvegicus

Transport:
L-Glutamic acid: Liver, Hepatocyte, Cytosol => Liver, Hepatocyte, Mitochondrial Matrix; Hydrogen Ion: Liver, Hepatocyte, Cytosol => Liver, Hepatocyte, Mitochondrial Matrix; transporter in Liver, Hepatocyte, Mitochondrial Inner Membrane

Function:
Involved in the transport of glutamate across the inner mitochondrial membrane. Glutamate is cotransported with H(+) (By similarity).

Enzyme or complex: Mitochondrial glutamate carrier 1 (Mitochondrial glutamate carrier 2, Slc25a18, UniProt Q505J6)